Organism: Arabis alpina
Source: PlantRegMap (part 1 of 2)
Method: promoter scan with the factor's binding motif, no further support

Genes with the motif in their promoter (2166):
AALP_AA1G001500, AALP_AA1G003100, AALP_AA1G005700, AALP_AA1G007500, AALP_AA1G008400, AALP_AA1G011000, AALP_AA1G011100, AALP_AA1G011200, AALP_AA1G011800, AALP_AA1G012900, AALP_AA1G013700, AALP_AA1G014400, AALP_AA1G014900, AALP_AA1G015000, AALP_AA1G016500, AALP_AA1G018200, AALP_AA1G020000, AALP_AA1G022300, AALP_AA1G023100, AALP_AA1G025600, AALP_AA1G026100, AALP_AA1G026900, AALP_AA1G029900, AALP_AA1G031500, AALP_AA1G032900,
AALP_AA1G034700, AALP_AA1G034800, AALP_AA1G037400, AALP_AA1G037800, AALP_AA1G040400, AALP_AA1G040500, AALP_AA1G043900, AALP_AA1G047900, AALP_AA1G049200, AALP_AA1G050900, AALP_AA1G051200, AALP_AA1G054800, AALP_AA1G055900, AALP_AA1G057500, AALP_AA1G057600, AALP_AA1G057700, AALP_AA1G057900, AALP_AA1G058000, AALP_AA1G060000, AALP_AA1G064300, AALP_AA1G064400, AALP_AA1G065200, AALP_AA1G065800, AALP_AA1G066500, AALP_AA1G068500,
AALP_AA1G069500, AALP_AA1G069600, AALP_AA1G071600, AALP_AA1G072800, AALP_AA1G073200, AALP_AA1G073300, AALP_AA1G073700, AALP_AA1G073800, AALP_AA1G075900, AALP_AA1G081700, AALP_AA1G081800, AALP_AA1G081900, AALP_AA1G082000, AALP_AA1G087000, AALP_AA1G091100, AALP_AA1G092200, AALP_AA1G093400, AALP_AA1G094500, AALP_AA1G095700, AALP_AA1G097500, AALP_AA1G099700, AALP_AA1G099800, AALP_AA1G109800, AALP_AA1G110400, AALP_AA1G111400,
AALP_AA1G114800, AALP_AA1G116000, AALP_AA1G116600, AALP_AA1G118000, AALP_AA1G119300, AALP_AA1G119700, AALP_AA1G120200, AALP_AA1G123100, AALP_AA1G123800, AALP_AA1G124600, AALP_AA1G125200, AALP_AA1G125300, AALP_AA1G126400, AALP_AA1G127200, AALP_AA1G127800, AALP_AA1G128600, AALP_AA1G130400, AALP_AA1G130900, AALP_AA1G132400, AALP_AA1G133200, AALP_AA1G137600, AALP_AA1G138600, AALP_AA1G139300, AALP_AA1G139400, AALP_AA1G140800,
AALP_AA1G141800, AALP_AA1G142200, AALP_AA1G146400, AALP_AA1G147900, AALP_AA1G148100, AALP_AA1G150200, AALP_AA1G151500, AALP_AA1G161300, AALP_AA1G161600, AALP_AA1G162100, AALP_AA1G163000, AALP_AA1G164200, AALP_AA1G166400, AALP_AA1G166900, AALP_AA1G167600, AALP_AA1G169300, AALP_AA1G171600, AALP_AA1G179000, AALP_AA1G180000, AALP_AA1G180300, AALP_AA1G180400, AALP_AA1G180700, AALP_AA1G181200, AALP_AA1G181700, AALP_AA1G182500,
AALP_AA1G184900, AALP_AA1G188400, AALP_AA1G189900, AALP_AA1G192500, AALP_AA1G195900, AALP_AA1G201500, AALP_AA1G201800, AALP_AA1G201900, AALP_AA1G205500, AALP_AA1G205700, AALP_AA1G207300, AALP_AA1G209300, AALP_AA1G210200, AALP_AA1G210300, AALP_AA1G211000, AALP_AA1G211600, AALP_AA1G213100, AALP_AA1G213500, AALP_AA1G213600, AALP_AA1G214300, AALP_AA1G216400, AALP_AA1G216500, AALP_AA1G217200, AALP_AA1G217500, AALP_AA1G221400,
AALP_AA1G221600, AALP_AA1G225100, AALP_AA1G225400, AALP_AA1G227800, AALP_AA1G228400, AALP_AA1G229400, AALP_AA1G230800, AALP_AA1G234400, AALP_AA1G238200, AALP_AA1G243000, AALP_AA1G243400, AALP_AA1G249000, AALP_AA1G249200, AALP_AA1G260400, AALP_AA1G262900, AALP_AA1G264200, AALP_AA1G268900, AALP_AA1G272200, AALP_AA1G279100, AALP_AA1G282800, AALP_AA1G282900, AALP_AA1G283200, AALP_AA1G287100, AALP_AA1G289400, AALP_AA1G291700,
AALP_AA1G294300, AALP_AA1G296000, AALP_AA1G298800, AALP_AA1G301200, AALP_AA1G303700, AALP_AA1G304100, AALP_AA1G305100, AALP_AA1G306000, AALP_AA1G306400, AALP_AA1G306900, AALP_AA1G308000, AALP_AA1G309300, AALP_AA1G314400, AALP_AA1G315300, AALP_AA1G316500, AALP_AA1G317200, AALP_AA1G317300, AALP_AA1G318800, AALP_AA1G320900, AALP_AA1G322000, AALP_AA1G322700, AALP_AA1G323100, AALP_AA1G323700, AALP_AA1G327200, AALP_AA1G328700,
AALP_AA1G330600, AALP_AA1G330700, AALP_AA1G333600, AALP_AA1G335200, AALP_AA1G336400, AALP_AA1G337300, AALP_AA1G339500, AALP_AA1G340000, AALP_AA1G340200, AALP_AA1G341200, AALP_AA1G341300, AALP_AA1G342200, AALP_AA1G342800, AALP_AA1G343900, AALP_AA1G345100, AALP_AA1G347800, AALP_AA1G348000, AALP_AA1G348700, AALP_AA1G349000, AALP_AA2G000100, AALP_AA2G000500, AALP_AA2G001600, AALP_AA2G004800, AALP_AA2G007900, AALP_AA2G009200,
AALP_AA2G014800, AALP_AA2G017900, AALP_AA2G019600, AALP_AA2G019700, AALP_AA2G022300, AALP_AA2G023100, AALP_AA2G023600, AALP_AA2G025100, AALP_AA2G027900, AALP_AA2G029400, AALP_AA2G030400, AALP_AA2G032000, AALP_AA2G033800, AALP_AA2G034500, AALP_AA2G035600, AALP_AA2G035900, AALP_AA2G037400, AALP_AA2G039800, AALP_AA2G040400, AALP_AA2G040500, AALP_AA2G040700, AALP_AA2G042000, AALP_AA2G042800, AALP_AA2G043300, AALP_AA2G046000,
AALP_AA2G046200, AALP_AA2G047000, AALP_AA2G047100, AALP_AA2G047400, AALP_AA2G047500, AALP_AA2G049200, AALP_AA2G049700, AALP_AA2G051500, AALP_AA2G052000, AALP_AA2G054500, AALP_AA2G057500, AALP_AA2G057800, AALP_AA2G059200, AALP_AA2G060000, AALP_AA2G060100, AALP_AA2G060900, AALP_AA2G061000, AALP_AA2G061200, AALP_AA2G061300, AALP_AA2G061400, AALP_AA2G065500, AALP_AA2G065600, AALP_AA2G066500, AALP_AA2G066600, AALP_AA2G068500,
AALP_AA2G071800, AALP_AA2G072500, AALP_AA2G073200, AALP_AA2G073700, AALP_AA2G078500, AALP_AA2G078600, AALP_AA2G079600, AALP_AA2G080800, AALP_AA2G080900, AALP_AA2G081600, AALP_AA2G082000, AALP_AA2G082200, AALP_AA2G083700, AALP_AA2G083900, AALP_AA2G086000, AALP_AA2G087400, AALP_AA2G087600, AALP_AA2G088800, AALP_AA2G089400, AALP_AA2G090900, AALP_AA2G091300, AALP_AA2G092400, AALP_AA2G092500, AALP_AA2G093500, AALP_AA2G094200,
AALP_AA2G100100, AALP_AA2G100900, AALP_AA2G101400, AALP_AA2G103100, AALP_AA2G105100, AALP_AA2G106600, AALP_AA2G106800, AALP_AA2G107000, AALP_AA2G107300, AALP_AA2G107800, AALP_AA2G109300, AALP_AA2G110700, AALP_AA2G111000, AALP_AA2G111600, AALP_AA2G113800, AALP_AA2G114600, AALP_AA2G118400, AALP_AA2G118500, AALP_AA2G119300, AALP_AA2G121600, AALP_AA2G124300, AALP_AA2G125400, AALP_AA2G129800, AALP_AA2G131500, AALP_AA2G137700,
AALP_AA2G143300, AALP_AA2G146700, AALP_AA2G147800, AALP_AA2G150100, AALP_AA2G152900, AALP_AA2G153300, AALP_AA2G154200, AALP_AA2G160600, AALP_AA2G164400, AALP_AA2G165400, AALP_AA2G165600, AALP_AA2G165900, AALP_AA2G169100, AALP_AA2G169800, AALP_AA2G171000, AALP_AA2G175600, AALP_AA2G177000, AALP_AA2G181300, AALP_AA2G181800, AALP_AA2G181900, AALP_AA2G182000, AALP_AA2G182200, AALP_AA2G183500, AALP_AA2G185200, AALP_AA2G186000,
AALP_AA2G192100, AALP_AA2G192700, AALP_AA2G200500, AALP_AA2G200900, AALP_AA2G201900, AALP_AA2G207200, AALP_AA2G207400, AALP_AA2G209100, AALP_AA2G209500, AALP_AA2G213300, AALP_AA2G217700, AALP_AA2G217900, AALP_AA2G218300, AALP_AA2G219200, AALP_AA2G220800, AALP_AA2G223500, AALP_AA2G223900, AALP_AA2G224000, AALP_AA2G224100, AALP_AA2G227400, AALP_AA2G234700, AALP_AA2G235700, AALP_AA2G238600, AALP_AA2G238700, AALP_AA2G240100,
AALP_AA2G240900, AALP_AA2G242400, AALP_AA2G244700, AALP_AA2G244900, AALP_AA2G245000, AALP_AA2G249200, AALP_AA2G249300, AALP_AA2G253700, AALP_AA2G255300, AALP_AA2G259200, AALP_AA3G000100, AALP_AA3G001900, AALP_AA3G003100, AALP_AA3G003700, AALP_AA3G005500, AALP_AA3G008400, AALP_AA3G010700, AALP_AA3G012200, AALP_AA3G017100, AALP_AA3G018600, AALP_AA3G021700, AALP_AA3G021900, AALP_AA3G022000, AALP_AA3G022600, AALP_AA3G023700,
AALP_AA3G026200, AALP_AA3G026400, AALP_AA3G026500, AALP_AA3G027900, AALP_AA3G032300, AALP_AA3G034000, AALP_AA3G034100, AALP_AA3G035300, AALP_AA3G035400, AALP_AA3G037300, AALP_AA3G040000, AALP_AA3G041500, AALP_AA3G041600, AALP_AA3G048500, AALP_AA3G052100, AALP_AA3G053800, AALP_AA3G054700, AALP_AA3G054900, AALP_AA3G058200, AALP_AA3G058400, AALP_AA3G058500, AALP_AA3G059800, AALP_AA3G060000, AALP_AA3G062100, AALP_AA3G062400,
AALP_AA3G063800, AALP_AA3G067200, AALP_AA3G067300, AALP_AA3G067400, AALP_AA3G071600, AALP_AA3G073700, AALP_AA3G074900, AALP_AA3G082300, AALP_AA3G087300, AALP_AA3G087500, AALP_AA3G087600, AALP_AA3G090000, AALP_AA3G091200, AALP_AA3G092600, AALP_AA3G095700, AALP_AA3G095800, AALP_AA3G096100, AALP_AA3G096800, AALP_AA3G097100, AALP_AA3G098000, AALP_AA3G101200, AALP_AA3G101300, AALP_AA3G105600, AALP_AA3G106000, AALP_AA3G107100,
AALP_AA3G108600, AALP_AA3G109600, AALP_AA3G109700, AALP_AA3G112100, AALP_AA3G113400, AALP_AA3G115200, AALP_AA3G115300, AALP_AA3G118300, AALP_AA3G119600, AALP_AA3G120500, AALP_AA3G120600, AALP_AA3G122000, AALP_AA3G125400, AALP_AA3G126200, AALP_AA3G127100, AALP_AA3G129200, AALP_AA3G130300, AALP_AA3G131200, AALP_AA3G131700, AALP_AA3G132900, AALP_AA3G136500, AALP_AA3G136600, AALP_AA3G138200, AALP_AA3G138400, AALP_AA3G138900,
AALP_AA3G141600, AALP_AA3G143500, AALP_AA3G145700, AALP_AA3G146400, AALP_AA3G147200, AALP_AA3G149900, AALP_AA3G153100, AALP_AA3G153200, AALP_AA3G156300, AALP_AA3G157000, AALP_AA3G159300, AALP_AA3G160500, AALP_AA3G163500, AALP_AA3G164300, AALP_AA3G164700, AALP_AA3G165400, AALP_AA3G166800, AALP_AA3G167500, AALP_AA3G168700, AALP_AA3G171400, AALP_AA3G173900, AALP_AA3G175300, AALP_AA3G177200, AALP_AA3G177700, AALP_AA3G181700,
AALP_AA3G181800, AALP_AA3G184100, AALP_AA3G186200, AALP_AA3G186600, AALP_AA3G188200, AALP_AA3G188300, AALP_AA3G188400, AALP_AA3G188900, AALP_AA3G189000, AALP_AA3G190600, AALP_AA3G193500, AALP_AA3G195300, AALP_AA3G196000, AALP_AA3G197000, AALP_AA3G197600, AALP_AA3G198600, AALP_AA3G199700, AALP_AA3G204800, AALP_AA3G205900, AALP_AA3G208000, AALP_AA3G213400, AALP_AA3G215200, AALP_AA3G215300, AALP_AA3G216000, AALP_AA3G216100,
AALP_AA3G219500, AALP_AA3G221200, AALP_AA3G221800, AALP_AA3G221900, AALP_AA3G222500, AALP_AA3G223600, AALP_AA3G223800, AALP_AA3G228100, AALP_AA3G228800, AALP_AA3G229200, AALP_AA3G230400, AALP_AA3G231000, AALP_AA3G231100, AALP_AA3G231700, AALP_AA3G231800, AALP_AA3G233800, AALP_AA3G235800, AALP_AA3G237400, AALP_AA3G237500, AALP_AA3G237700, AALP_AA3G239500, AALP_AA3G240000, AALP_AA3G240100, AALP_AA3G242400, AALP_AA3G244400,
AALP_AA3G247400, AALP_AA3G248200, AALP_AA3G248700, AALP_AA3G249100, AALP_AA3G250500, AALP_AA3G251300, AALP_AA3G252900, AALP_AA3G253400, AALP_AA3G253900, AALP_AA3G254700, AALP_AA3G258200, AALP_AA3G258300, AALP_AA3G262400, AALP_AA3G263400, AALP_AA3G264000, AALP_AA3G264100, AALP_AA3G264200, AALP_AA3G265200, AALP_AA3G265500, AALP_AA3G266300, AALP_AA3G268100, AALP_AA3G273100, AALP_AA3G274100, AALP_AA3G274200, AALP_AA3G276900,
AALP_AA3G278300, AALP_AA3G279000, AALP_AA3G279200, AALP_AA3G280600, AALP_AA3G280800, AALP_AA3G283000, AALP_AA3G283100, AALP_AA3G283200, AALP_AA3G284000, AALP_AA3G284200, AALP_AA3G285700, AALP_AA3G286400, AALP_AA3G286800, AALP_AA3G286900, AALP_AA3G289600, AALP_AA3G291000, AALP_AA3G292400, AALP_AA3G292600, AALP_AA3G292800, AALP_AA3G293000, AALP_AA3G293600, AALP_AA3G293700, AALP_AA3G296400, AALP_AA3G298100, AALP_AA3G300100,
AALP_AA3G300300, AALP_AA3G300800, AALP_AA3G301900, AALP_AA3G302500, AALP_AA3G303100, AALP_AA3G303500, AALP_AA3G307400, AALP_AA3G308800, AALP_AA3G309100, AALP_AA3G311400, AALP_AA3G313800, AALP_AA3G314600, AALP_AA3G318700, AALP_AA3G320600, AALP_AA3G322700, AALP_AA3G323600, AALP_AA3G328900, AALP_AA3G333600, AALP_AA3G335800, AALP_AA3G336200, AALP_AA3G337100, AALP_AA3G338000, AALP_AA3G344200, AALP_AA3G347300, AALP_AA3G348000,
AALP_AA3G348100, AALP_AA3G350500, AALP_AA3G352200, AALP_AA3G352900, AALP_AA3G353300, AALP_AA3G354500, AALP_AA3G355300, AALP_AA3G356400, AALP_AA3G357200, AALP_AA3G357800, AALP_AA3G358200, AALP_AA3G358700, AALP_AA3G359400, AALP_AA3G362600, AALP_AA3G367300, AALP_AA3G368400, AALP_AA3G371700, AALP_AA3G371800, AALP_AA3G374600, AALP_AA3G374900, AALP_AA3G375200, AALP_AA3G376700, AALP_AA4G002500, AALP_AA4G003600, AALP_AA4G008800,
AALP_AA4G012900, AALP_AA4G014700, AALP_AA4G015300, AALP_AA4G015400, AALP_AA4G015600, AALP_AA4G016300, AALP_AA4G022200, AALP_AA4G027100, AALP_AA4G040700, AALP_AA4G040800, AALP_AA4G042500, AALP_AA4G043500, AALP_AA4G045200, AALP_AA4G045300, AALP_AA4G047100, AALP_AA4G047400, AALP_AA4G047700, AALP_AA4G048300, AALP_AA4G049100, AALP_AA4G049200, AALP_AA4G051200, AALP_AA4G051400, AALP_AA4G052200, AALP_AA4G052600, AALP_AA4G060000,
AALP_AA4G063700, AALP_AA4G063800, AALP_AA4G064200, AALP_AA4G064500, AALP_AA4G066100, AALP_AA4G070800, AALP_AA4G071200, AALP_AA4G071400, AALP_AA4G073200, AALP_AA4G074600, AALP_AA4G075300, AALP_AA4G076100, AALP_AA4G083300, AALP_AA4G085700, AALP_AA4G086700, AALP_AA4G089100, AALP_AA4G089300, AALP_AA4G089800, AALP_AA4G091300, AALP_AA4G091800, AALP_AA4G095500, AALP_AA4G096400, AALP_AA4G096900, AALP_AA4G097100, AALP_AA4G100400,
AALP_AA4G102200, AALP_AA4G102800, AALP_AA4G104800, AALP_AA4G105700, AALP_AA4G105800, AALP_AA4G106800, AALP_AA4G106900, AALP_AA4G107400, AALP_AA4G108500, AALP_AA4G111000, AALP_AA4G111400, AALP_AA4G112100, AALP_AA4G112800, AALP_AA4G112900, AALP_AA4G114800, AALP_AA4G116900, AALP_AA4G121600, AALP_AA4G124600, AALP_AA4G124800, AALP_AA4G124900, AALP_AA4G128400, AALP_AA4G129600, AALP_AA4G131900, AALP_AA4G135200, AALP_AA4G135300,
AALP_AA4G136300, AALP_AA4G137800, AALP_AA4G139600, AALP_AA4G141000, AALP_AA4G143600, AALP_AA4G144200, AALP_AA4G147500, AALP_AA4G148200, AALP_AA4G148900, AALP_AA4G149700, AALP_AA4G151900, AALP_AA4G152800, AALP_AA4G154300, AALP_AA4G154500, AALP_AA4G160000, AALP_AA4G161700, AALP_AA4G162900, AALP_AA4G165400, AALP_AA4G168600, AALP_AA4G172000, AALP_AA4G172100, AALP_AA4G173500, AALP_AA4G174100, AALP_AA4G179700, AALP_AA4G181500,
AALP_AA4G181600, AALP_AA4G186600, AALP_AA4G190400, AALP_AA4G192800, AALP_AA4G193800, AALP_AA4G201500, AALP_AA4G201600, AALP_AA4G202500, AALP_AA4G202600, AALP_AA4G202900, AALP_AA4G206500, AALP_AA4G206900, AALP_AA4G207100, AALP_AA4G209200, AALP_AA4G211400, AALP_AA4G212200, AALP_AA4G212600, AALP_AA4G215900, AALP_AA4G218900, AALP_AA4G222400, AALP_AA4G224000, AALP_AA4G231800, AALP_AA4G232900, AALP_AA4G234200, AALP_AA4G235500,
AALP_AA4G241900, AALP_AA4G242900, AALP_AA4G243700, AALP_AA4G245400, AALP_AA4G246500, AALP_AA4G246600, AALP_AA4G247600, AALP_AA4G249300, AALP_AA4G249500, AALP_AA4G251000, AALP_AA4G251500, AALP_AA4G253200, AALP_AA4G253300, AALP_AA4G261100, AALP_AA4G261300, AALP_AA4G262800, AALP_AA4G263800, AALP_AA4G264900, AALP_AA4G267800, AALP_AA4G268900, AALP_AA4G272500, AALP_AA5G001300, AALP_AA5G003200, AALP_AA5G005000, AALP_AA5G007900,
AALP_AA5G008500, AALP_AA5G009700, AALP_AA5G010000, AALP_AA5G011000, AALP_AA5G016600, AALP_AA5G021200, AALP_AA5G026900, AALP_AA5G029800, AALP_AA5G030700, AALP_AA5G030800, AALP_AA5G034500, AALP_AA5G037900, AALP_AA5G038300, AALP_AA5G039200, AALP_AA5G044900, AALP_AA5G045400, AALP_AA5G049400, AALP_AA5G050400, AALP_AA5G051400, AALP_AA5G052600, AALP_AA5G054600, AALP_AA5G055600, AALP_AA5G057500, AALP_AA5G058500, AALP_AA5G063400,
AALP_AA5G065500, AALP_AA5G066200, AALP_AA5G067000, AALP_AA5G071300, AALP_AA5G073000, AALP_AA5G074200, AALP_AA5G076300, AALP_AA5G077100, AALP_AA5G078300, AALP_AA5G080700, AALP_AA5G081700, AALP_AA5G083200, AALP_AA5G086800, AALP_AA5G087200, AALP_AA5G088100, AALP_AA5G090400, AALP_AA5G090600, AALP_AA5G092600, AALP_AA5G093600, AALP_AA5G095400, AALP_AA5G096000, AALP_AA5G096200, AALP_AA5G096700, AALP_AA5G097100, AALP_AA5G099900,
AALP_AA5G101000, AALP_AA5G103900, AALP_AA5G105000, AALP_AA5G106300, AALP_AA5G106500, AALP_AA5G107300, AALP_AA5G108700, AALP_AA5G110300, AALP_AA5G115300, AALP_AA5G115400, AALP_AA5G116000, AALP_AA5G116200, AALP_AA5G116700, AALP_AA5G117100, AALP_AA5G118100, AALP_AA5G118500, AALP_AA5G122300, AALP_AA5G124200, AALP_AA5G125400, AALP_AA5G125600, AALP_AA5G126600, AALP_AA5G128400, AALP_AA5G129800, AALP_AA5G130000, AALP_AA5G131700,
AALP_AA5G132500, AALP_AA5G133400, AALP_AA5G134200, AALP_AA5G137600, AALP_AA5G138200, AALP_AA5G138700, AALP_AA5G139700, AALP_AA5G143000, AALP_AA5G144400, AALP_AA5G150300, AALP_AA5G150600, AALP_AA5G150700, AALP_AA5G153400, AALP_AA5G154500, AALP_AA5G156200, AALP_AA5G156400, AALP_AA5G156700, AALP_AA5G157100, AALP_AA5G157700, AALP_AA5G157900, AALP_AA5G158400, AALP_AA5G161300, AALP_AA5G164000, AALP_AA5G167400, AALP_AA5G167800,
AALP_AA5G167900, AALP_AA5G168100, AALP_AA5G168500, AALP_AA5G169000, AALP_AA5G170700, AALP_AA5G172100, AALP_AA5G173700, AALP_AA5G178700, AALP_AA5G179600, AALP_AA5G185100, AALP_AA5G188300, AALP_AA5G188800, AALP_AA5G189500, AALP_AA5G189600, AALP_AA5G189800, AALP_AA5G189900, AALP_AA5G191100, AALP_AA5G195000, AALP_AA5G196100, AALP_AA5G197000, AALP_AA5G197800, AALP_AA5G201600, AALP_AA5G202300, AALP_AA5G202600, AALP_AA5G204000,
AALP_AA5G206200, AALP_AA5G210200, AALP_AA5G210300, AALP_AA5G215000, AALP_AA5G217900, AALP_AA5G218400, AALP_AA5G222600, AALP_AA5G222700, AALP_AA5G224500, AALP_AA5G225700, AALP_AA5G228500, AALP_AA5G229100, AALP_AA5G229700, AALP_AA5G233300, AALP_AA5G233400, AALP_AA5G235900, AALP_AA5G236300, AALP_AA5G243900, AALP_AA5G252900, AALP_AA5G255200, AALP_AA5G256200, AALP_AA5G257200, AALP_AA5G258300, AALP_AA5G259500, AALP_AA5G260200,
AALP_AA5G262800, AALP_AA5G266000, AALP_AA5G266800, AALP_AA5G271000, AALP_AA5G272300, AALP_AA5G272700, AALP_AA5G275300, AALP_AA5G277300, AALP_AA5G280400, AALP_AA5G284200, AALP_AA5G284700, AALP_AA5G287500, AALP_AA5G287600, AALP_AA5G290500, AALP_AA5G293000, AALP_AA6G000200, AALP_AA6G000400, AALP_AA6G007600, AALP_AA6G009400, AALP_AA6G010200, AALP_AA6G010800, AALP_AA6G012600, AALP_AA6G014900, AALP_AA6G015400, AALP_AA6G016200,
AALP_AA6G017500, AALP_AA6G018400, AALP_AA6G020400, AALP_AA6G022700, AALP_AA6G026400, AALP_AA6G027800, AALP_AA6G028200, AALP_AA6G028900, AALP_AA6G032200, AALP_AA6G033500, AALP_AA6G033800, AALP_AA6G036500, AALP_AA6G037900, AALP_AA6G038100, AALP_AA6G038800, AALP_AA6G041900, AALP_AA6G042200, AALP_AA6G046000, AALP_AA6G048300, AALP_AA6G049700, AALP_AA6G052200, AALP_AA6G052400, AALP_AA6G052900, AALP_AA6G058100, AALP_AA6G059700,
AALP_AA6G061300, AALP_AA6G064400, AALP_AA6G066900, AALP_AA6G067000, AALP_AA6G067700, AALP_AA6G068100, AALP_AA6G071400, AALP_AA6G072500, AALP_AA6G072900, AALP_AA6G075300, AALP_AA6G075600, AALP_AA6G079600, AALP_AA6G079900, AALP_AA6G081300, AALP_AA6G081400, AALP_AA6G083200, AALP_AA6G083500, AALP_AA6G087200, AALP_AA6G087300, AALP_AA6G087400, AALP_AA6G087900, AALP_AA6G088500, AALP_AA6G088900, AALP_AA6G089000, AALP_AA6G090400,
AALP_AA6G092100, AALP_AA6G093200, AALP_AA6G095600, AALP_AA6G096800, AALP_AA6G096900, AALP_AA6G097000, AALP_AA6G097600, AALP_AA6G102200, AALP_AA6G102300, AALP_AA6G105300, AALP_AA6G105700, AALP_AA6G107000, AALP_AA6G107200, AALP_AA6G108100, AALP_AA6G112800, AALP_AA6G113100, AALP_AA6G115700, AALP_AA6G116500, AALP_AA6G117200, AALP_AA6G117400, AALP_AA6G118000, AALP_AA6G123600, AALP_AA6G125700, AALP_AA6G126000, AALP_AA6G127500,
AALP_AA6G128000, AALP_AA6G128100, AALP_AA6G130800, AALP_AA6G131200, AALP_AA6G132000, AALP_AA6G133000, AALP_AA6G133100, AALP_AA6G133300, AALP_AA6G134200, AALP_AA6G137500, AALP_AA6G138600, AALP_AA6G139000, AALP_AA6G139400, AALP_AA6G140600, AALP_AA6G141600, AALP_AA6G142700, AALP_AA6G145300, AALP_AA6G146000, AALP_AA6G149700, AALP_AA6G150400, AALP_AA6G150500, AALP_AA6G150600, AALP_AA6G150700, AALP_AA6G150800, AALP_AA6G153200,
AALP_AA6G153300, AALP_AA6G155100, AALP_AA6G156600, AALP_AA6G156800, AALP_AA6G158000, AALP_AA6G158700, AALP_AA6G158800, AALP_AA6G159000, AALP_AA6G163300, AALP_AA6G168800, AALP_AA6G171600, AALP_AA6G172000, AALP_AA6G172500, AALP_AA6G172700, AALP_AA6G172800, AALP_AA6G173000, AALP_AA6G173100, AALP_AA6G173400, AALP_AA6G174700, AALP_AA6G174900, AALP_AA6G176400, AALP_AA6G177700, AALP_AA6G178200, AALP_AA6G180100, AALP_AA6G181300,
AALP_AA6G181700, AALP_AA6G182200, AALP_AA6G182900, AALP_AA6G183600, AALP_AA6G187500, AALP_AA6G188600, AALP_AA6G188900, AALP_AA6G189500, AALP_AA6G192100, AALP_AA6G192600, AALP_AA6G192800, AALP_AA6G193200, AALP_AA6G195500, AALP_AA6G196100, AALP_AA6G196500, AALP_AA6G198600, AALP_AA6G198900, AALP_AA6G199300, AALP_AA6G199500, AALP_AA6G200200, AALP_AA6G202600, AALP_AA6G203800, AALP_AA6G204700, AALP_AA6G204800, AALP_AA6G206100,
AALP_AA6G206600, AALP_AA6G211400, AALP_AA6G215600, AALP_AA6G217800, AALP_AA6G220000, AALP_AA6G220100, AALP_AA6G221400, AALP_AA6G222600, AALP_AA6G223200, AALP_AA6G223400, AALP_AA6G223600, AALP_AA6G228100, AALP_AA6G229500, AALP_AA6G229900, AALP_AA6G230500, AALP_AA6G230600, AALP_AA6G232400, AALP_AA6G233900, AALP_AA6G234000, AALP_AA6G234100, AALP_AA6G234900, AALP_AA6G235000, AALP_AA6G235200, AALP_AA6G235400, AALP_AA6G235700

Regulon: AALP_AA4G189100 targets
